Pyruvate fermentation to lactate in Megaselia scalaris

Class: Fermentation. Proteins placed by automatic annotation (unreviewed entries).

Sub-pathway: (S)-lactate from pyruvate
Step 1 of 1: L-lactate dehydrogenase (EC 1.1.1.27). Genes: MESCA004175 (T1GKZ2), MESCA006248 (T1GRG4)
  (S)-lactate + NAD(+) = pyruvate + NADH + H(+) [RHEA:23444]
